Peptidyl-diphthamide biosynthesis in Cordyceps fumosorosea ARSEF 2679

Class: Protein modification. Proteins placed by automatic annotation (unreviewed entries).

Member: 2-(3-amino-3-carboxypropyl)histidine synthase (EC 2.5.1.108). Genes: ISF_08153 (A0A167MXV9)
  L-histidyl-[translation elongation factor 2] + S-adenosyl-L-methionine = 2-[(3S)-amino-3-carboxypropyl]-L-histidyl-[translation elongation factor 2] + S-methyl-5'-thioadenosine + H(+) [RHEA:36783]
Member: diphthine methyl ester synthase (EC 2.1.1.314). Genes: ISF_05399 (A0A167U808)
  2-[(3S)-amino-3-carboxypropyl]-L-histidyl-[translation elongation factor 2] + 4 S-adenosyl-L-methionine = diphthine methyl ester-[translation elongation factor 2] + 4 S-adenosyl-L-homocysteine + 3 H(+) [RHEA:42652]
Member. Genes: ISF_04923 (A0A167VW87)
  2 [3Fe-4S](0)-[protein] + 2 Fe(2+)-[Dph3] + NADH = 2 [4Fe-4S](1+)-[protein] + 2 [Dph3] + NAD(+) + H(+) [RHEA:71239]
  [3Fe-4S](1+)-[protein] + Fe(2+)-[Dph3] = [3Fe-4S](0)-[protein] + Fe(3+)-[Dph3] [RHEA:71235]
Other members. Genes: ISF_00036 (A0A168DXQ9), ISF_00257 (A0A168E489)
